Organism: Acinetobacter colistiniresistens. Proteins placed by automatic annotation (unreviewed entries).

Sub-pathway: 5-aminolevulinate from L-glutamyl-tRNA(Glu)
Step 1 of 2: glutamyl-tRNA reductase (EC 1.2.1.70). Genes: hemA (F889_01835, N9PLZ1)
  (S)-4-amino-5-oxopentanoate + tRNA(Glu) + NADP(+) = L-glutamyl-tRNA(Glu) + NADPH + H(+) [RHEA:12344]
Step 2 of 2: glutamate-1-semialdehyde 2,1-aminomutase (EC 5.4.3.8). Genes: hemL (F889_00514, N9RB42)
  (S)-4-amino-5-oxopentanoate = 5-aminolevulinate [RHEA:14265]

Sub-pathway: coproporphyrinogen-III from 5-aminolevulinate
Step 1 of 4: porphobilinogen synthase (EC 4.2.1.24). Genes: F889_01901 (N9PMD6)
  2 5-aminolevulinate = porphobilinogen + 2 H2O + H(+) [RHEA:24064]
Step 2 of 4: hydroxymethylbilane synthase (EC 2.5.1.61). Genes: hemC (F889_03817, N9QYE8)
  4 porphobilinogen + H2O = hydroxymethylbilane + 4 NH4(+) [RHEA:13185]
Step 3 of 4: uroporphyrinogen-III synthase (EC 4.2.1.75). Genes: F889_03818 (N9PEP4)
  hydroxymethylbilane = uroporphyrinogen III + H2O [RHEA:18965]
Step 4 of 4: uroporphyrinogen decarboxylase (EC 4.1.1.37). Genes: hemE (F889_01590, N9R8J6)
  uroporphyrinogen III + 4 H(+) = coproporphyrinogen III + 4 CO2 [RHEA:19865]

Sub-pathway: protoporphyrin-IX from protoporphyrinogen-IX
Step 1 of 1. Genes: F889_01855 (N9R619)
  protoporphyrinogen IX + 3 A = protoporphyrin IX + 3 AH2 [RHEA:62000]

Pathway: protoporphyrin-IX biosynthesis (porphyrin-containing compound metabolism) in Acinetobacter colistiniresistens.
